Organism: Georgenia yuyongxinii. Proteins placed by automatic annotation (unreviewed entries).

Sub-pathway: 5-oxo-4,5-dihydro-2-furylacetate from catechol
Step 3 of 3: muconolactone Delta-isomerase (EC 5.3.3.4). Genes: catC (FJ693_16300, A0A552WLZ9)
  (S)-muconolactone = (4,5-dihydro-5-oxofuran-2-yl)-acetate [RHEA:12348]

Pathway: beta-ketoadipate pathway (aromatic compound metabolism) in Georgenia yuyongxinii.
